UMP biosynthesis via de novo pathway in Paroceanicella profunda

Class: Pyrimidine metabolism. Proteins placed by automatic annotation (unreviewed entries).

Sub-pathway: (S)-dihydroorotate from bicarbonate
Step 1 of 3: carbamoyl-phosphate synthase (glutamine-hydrolyzing) (EC 6.3.5.5); glutaminase (EC 3.5.1.2). Genes: carA (FDP22_12870, A0A5B8FYW8)
  hydrogencarbonate + L-glutamine + 2 ATP + H2O = carbamoyl phosphate + L-glutamate + 2 ADP + phosphate + 2 H(+) [RHEA:18633]
  L-glutamine + H2O = L-glutamate + NH4(+) [RHEA:15889]
Step 1 of 3: carbamoyl-phosphate synthase (glutamine-hydrolyzing) (EC 6.3.5.5); carbamoyl-phosphate synthase (ammonia) (EC 6.3.4.16). Genes: carB (FDP22_17875, A0A5B8FX53)
  hydrogencarbonate + L-glutamine + 2 ATP + H2O = carbamoyl phosphate + L-glutamate + 2 ADP + phosphate + 2 H(+) [RHEA:18633]
  hydrogencarbonate + NH4(+) + 2 ATP = carbamoyl phosphate + 2 ADP + phosphate + 2 H(+) [RHEA:18029]
Step 2 of 3: aspartate carbamoyltransferase (EC 2.1.3.2). Genes: pyrB (FDP22_01835, A0A5B8FPZ3)
  carbamoyl phosphate + L-aspartate = N-carbamoyl-L-aspartate + phosphate + H(+) [RHEA:20013]
Step 3 of 3: dihydroorotase (EC 3.5.2.3). Genes: pyrC (FDP22_03435, A0A5B8FG97)
  (S)-dihydroorotate + H2O = N-carbamoyl-L-aspartate + H(+) [RHEA:24296]

Sub-pathway: orotate from (S)-dihydroorotate (quinone route)
Step 1 of 1: dihydroorotate dehydrogenase (quinone) (EC 1.3.5.2). Genes: FDP22_11030 (A0A5B8FXC9)
  (S)-dihydroorotate + a quinone = orotate + a quinol [RHEA:30187]

Sub-pathway: UMP from orotate
Step 1 of 2: orotate phosphoribosyltransferase (EC 2.4.2.10). Genes: pyrE (FDP22_04530, A0A5B8FVF8)
  orotidine 5'-phosphate + diphosphate = orotate + 5-phospho-alpha-D-ribose 1-diphosphate [RHEA:10380]
Step 2 of 2: orotidine-5'-phosphate decarboxylase (EC 4.1.1.23). Genes: pyrF (FDP22_10135, A0A5B8G102)
  orotidine 5'-phosphate + H(+) = UMP + CO2 [RHEA:11596]

Not placed at a step:
Member. Genes: pyrD (FDP22_22645, A0A5B8FJR6)
  (S)-dihydroorotate + A = orotate + AH2 [RHEA:18073]
